Trehalose biosynthesis in Nocardiopsis gilva YIM 90087

Class: Glycan biosynthesis. Proteins placed by automatic annotation (unreviewed entries).

Member: trehalose-phosphatase (EC 3.1.3.12). Genes: otsB (CDO52_04990, A0A223S274)
  alpha,alpha-trehalose 6-phosphate + H2O = alpha,alpha-trehalose + phosphate [RHEA:23420]
Other members. Genes: treZ (CDO52_13940, A0A223S6H4)
